Membrane Lipid Metabolism in Pelagibaca bermudensis HTCC2601
Subsystem of EMBL GEMs Pelagibaca bermudensis HTCC2601, a genome-scale metabolic model of Pelagibaca bermudensis HTCC2601. It holds 59 reactions and 38 genes.
The model file names no subsystems; reactions are grouped by the subsystem or pathway that their identifiers have in BiGG, VMH, KEGG or MetaCyc, so a group may be only a fragment of its pathway.

1. Acyl-CoA dehydrogenase (butanoyl-CoA), EC 1.3.99.3
   Butanoyl-CoA + Flavin adenine dinucleotide oxidized <-> Crotonoyl-CoA + Flavin adenine dinucleotide reduced  (cytosol)
   Genes: WP_007798657.1 or WP_007800803.1 or WP_007800922.1 or WP_007801827.1 or JF542_RS18680 [WP_007804007_1] or JF542_RS18610 [WP_007804034_1]

2. 3-hydroxyacyl-CoA dehydratase (3-hydroxybutanoyl-CoA), EC 4.2.1.55
   (S)-3-Hydroxybutanoyl-CoA <-> Crotonoyl-CoA + H2O  (cytosol)
   Genes: WP_007794788.1 or JF542_RS17295 [WP_007795488_1] or WP_007797511.1 or WP_007797833.1 or WP_007800767.1 or WP_008335694.1 or JF542_RS07860 [WP_040545672_1]

3. Acyl-CoA dehydrogenase (hexanoyl-CoA), EC 1.3.99.3
   Flavin adenine dinucleotide oxidized + Hexanoyl-CoA (n-C6:0CoA) <-> Flavin adenine dinucleotide reduced + Trans-Hex-2-enoyl-CoA  (cytosol)
   Genes: WP_007798657.1 or WP_007800803.1 or WP_007800922.1 or WP_007801827.1 or JF542_RS18680 [WP_007804007_1] or JF542_RS18610 [WP_007804034_1]

4. 3-hydroxyacyl-CoA dehydratase (3-hydroxyhexanoyl-CoA), EC 4.2.1.74
   (S)-3-Hydroxyhexanoyl-CoA <-> H2O + Trans-Hex-2-enoyl-CoA  (cytosol)
   Genes: WP_007794788.1 or JF542_RS17295 [WP_007795488_1] or WP_007797833.1 or WP_007800767.1 or WP_008335694.1 or JF542_RS07860 [WP_040545672_1]

5. Acyl-CoA dehydrogenase (octanoyl-CoA), EC 1.3.99.3
   Flavin adenine dinucleotide oxidized + Octanoyl-CoA (n-C8:0CoA) <-> Flavin adenine dinucleotide reduced + Trans-Oct-2-enoyl-CoA  (cytosol)
   Genes: WP_007798657.1 or WP_007800803.1 or WP_007800922.1 or WP_007801827.1 or JF542_RS18680 [WP_007804007_1]

6. 3-hydroxyacyl-CoA dehydratase (3-hydroxyoctanoyl-CoA), EC 4.2.1.74
   (S)-3-Hydroxyoctanoyl-CoA <-> H2O + Trans-Oct-2-enoyl-CoA  (cytosol)
   Genes: WP_007794788.1 or JF542_RS17295 [WP_007795488_1] or WP_007797833.1 or WP_007800767.1 or WP_008335694.1 or JF542_RS07860 [WP_040545672_1]

7. Acyl-CoA dehydrogenase (dodecanoyl-CoA), EC 1.3.99.3
   Dodecanoyl-CoA (n-C12:0CoA) + Flavin adenine dinucleotide oxidized -> Trans-Dodec-2-enoyl-CoA + Flavin adenine dinucleotide reduced  (cytosol)
   Genes: WP_007798657.1 or WP_007800803.1 or WP_007800922.1 or WP_007801827.1 or JF542_RS18680 [WP_007804007_1]

8. 3-hydroxyacyl-CoA dehydratase (3-hydroxydodecanoyl-CoA), EC 4.2.1.74
   (S)-3-Hydroxydodecanoyl-CoA <-> Trans-Dodec-2-enoyl-CoA + H2O  (cytosol)
   Genes: WP_007794788.1 or JF542_RS17295 [WP_007795488_1] or WP_007797833.1 or WP_007800767.1 or WP_008335694.1 or JF542_RS07860 [WP_040545672_1]

9. Acyl-CoA dehydrogenase (tetradecanoyl-CoA), EC 1.3.99.3
   Flavin adenine dinucleotide oxidized + Tetradecanoyl-CoA (n-C14:0CoA) <-> Flavin adenine dinucleotide reduced + Trans-Tetradec-2-enoyl-CoA  (cytosol)
   Genes: WP_007798657.1 or WP_007800803.1 or WP_007800922.1 or WP_007801827.1 or JF542_RS18680 [WP_007804007_1]

10. 3-cis-2-trans-enoyl-CoA isomerase, EC 5.3.3.8
   Tetradecenoyl-CoA (n-C14:1CoA) <-> Trans-Tetradec-2-enoyl-CoA  (cytosol)
   Genes: WP_007792910.1 or WP_007794788.1 or WP_007800767.1 or JF542_RS07860 [WP_040545672_1]

11. 3-hydroxyacyl-CoA dehydratase (3-hydroxytetradecanoyl-CoA), EC 4.2.1.74
   (S)-3-Hydroxytetradecanoyl-CoA <-> H2O + Trans-Tetradec-2-enoyl-CoA  (cytosol)
   Genes: WP_007794788.1 or JF542_RS17295 [WP_007795488_1] or WP_007797833.1 or WP_007800767.1 or WP_008335694.1 or JF542_RS07860 [WP_040545672_1]

12. Acyl-CoA dehydrogenase (octadecanoyl-CoA)
   Flavin adenine dinucleotide oxidized + Stearoyl-CoA (n-C18:0CoA) <-> Flavin adenine dinucleotide reduced + Trans-Octadec-2-enoyl-CoA  (cytosol)
   Genes: WP_007798657.1 or WP_007800803.1 or WP_007800922.1 or WP_007801827.1 or JF542_RS18680 [WP_007804007_1]

13. 3-cis-2-trans-enoyl-CoA isomerase, EC 5.3.3.8
   Octadecenoyl-CoA (n-C18:1CoA) <-> Trans-Octadec-2-enoyl-CoA  (cytosol)
   Genes: WP_007792910.1 or WP_007794788.1 or WP_007800767.1 or JF542_RS07860 [WP_040545672_1]

14. 3-hydroxyacyl-CoA dehydratase (3-hydroxyoctadecanoyl-CoA), EC 4.2.1.134
   (S)-3-Hydroxyoctadecanoyl-CoA <-> H2O + Trans-Octadec-2-enoyl-CoA  (cytosol)
   Genes: WP_007794788.1 or WP_007797833.1 or WP_007800767.1 or WP_008335694.1 or JF542_RS07860 [WP_040545672_1]

15. 3-cis-2-trans-enoyl-CoA isomerase, EC 5.3.3.8
   Hexadecenoyl-CoA (n-C16:1CoA) <-> Trans-Hexadec-2-enoyl-CoA  (cytosol)
   Genes: WP_007792910.1 or WP_007794788.1 or WP_007800767.1 or JF542_RS07860 [WP_040545672_1]

16. Acyl-CoA dehydrogenase (hexadecanoyl-CoA), EC 1.3.99.3
   Flavin adenine dinucleotide oxidized + Palmitoyl-CoA (n-C16:0CoA) <-> Flavin adenine dinucleotide reduced + Trans-Hexadec-2-enoyl-CoA  (cytosol)
   Genes: WP_007798657.1 or WP_007800803.1 or WP_007800922.1 or WP_007801827.1 or JF542_RS18680 [WP_007804007_1]

17. 3-hydroxyacyl-CoA dehydratase (3-hydroxyhexadecanoyl-CoA), EC 4.2.1.74
   (S)-3-Hydroxyhexadecanoyl-CoA <-> H2O + Trans-Hexadec-2-enoyl-CoA  (cytosol)
   Genes: WP_007794788.1 or JF542_RS17295 [WP_007795488_1] or WP_007797833.1 or WP_007800767.1 or WP_008335694.1 or JF542_RS07860 [WP_040545672_1]

18. Acetyl-CoA C-acetyltransferase, EC 2.3.1.9
   2 Acetyl-CoA <-> Acetoacetyl-CoA + Coenzyme A  (cytosol)
   Genes: JF542_RS11720 [WP_007794032_1] or WP_007800808.1 or WP_007803192.1 or WP_007803756.1 or WP_040545693.1

19. 3-hydroxyacyl-CoA dehydrogenase (acetoacetyl-CoA), EC 1.1.1.35
   Acetoacetyl-CoA + H+ + Nicotinamide adenine dinucleotide - reduced <-> (S)-3-Hydroxybutanoyl-CoA + Nicotinamide adenine dinucleotide  (cytosol)
   Genes: JF542_RS14075 [WP_007796879_1] or WP_007797833.1 or WP_007803828.1 or WP_008335694.1 or WP_050768476.1

20. 3-hydroxyacyl-CoA dehydrogenase (acetoacetyl-CoA), EC 1.1.1.35
   (S)-3-Hydroxybutanoyl-CoA + Nicotinamide adenine dinucleotide -> Acetoacetyl-CoA + H+ + Nicotinamide adenine dinucleotide - reduced  (cytosol)
   Genes: WP_007792360.1 or WP_007792910.1 or WP_007797511.1 or WP_007797833.1 or WP_008335694.1

21. 3-ketoacyl-CoA thiolase, EC 2.3.1.9
   Acetoacetyl-CoA + Coenzyme A -> 2 Acetyl-CoA  (cytosol)
   Genes: WP_007797367.1

22. Acetyl-CoA C-acyltransferase (butanoyl-CoA) (r), EC 2.3.1.9
   Acetyl-CoA + Butanoyl-CoA <-> 3-Oxohexanoyl-CoA + Coenzyme A  (cytosol)
   Genes: JF542_RS11720 [WP_007794032_1] or WP_007800808.1 or WP_040545693.1

23. 3-hydroxyacyl-CoA dehydrogenase (3-oxohexanoyl-CoA), EC 1.1.1.35
   3-Oxohexanoyl-CoA + H+ + Nicotinamide adenine dinucleotide - reduced <-> (S)-3-Hydroxyhexanoyl-CoA + Nicotinamide adenine dinucleotide  (cytosol)
   Genes: JF542_RS14075 [WP_007796879_1] or WP_007797833.1 or WP_007803828.1 or WP_008335694.1 or WP_050768476.1

24. 3-hydroxyacyl-CoA dehydrogenase (3-oxohexanoyl-CoA), EC 1.1.1.35
   (S)-3-Hydroxyhexanoyl-CoA + Nicotinamide adenine dinucleotide -> 3-Oxohexanoyl-CoA + H+ + Nicotinamide adenine dinucleotide - reduced  (cytosol)
   Genes: WP_007792360.1 or WP_007792910.1 or WP_007797833.1 or WP_008335694.1

25. Acetyl-CoA C-acyltransferase (hexanoyl-CoA) (r), EC 2.3.1.9
   Acetyl-CoA + Hexanoyl-CoA (n-C6:0CoA) <-> 3-Oxooctanoyl-CoA + Coenzyme A  (cytosol)
   Genes: WP_007800808.1 or WP_040545693.1

26. 3-hydroxyacyl-CoA dehydrogenase (3-oxooctanoyl-CoA), EC 1.1.1.35
   3-Oxooctanoyl-CoA + H+ + Nicotinamide adenine dinucleotide - reduced <-> (S)-3-Hydroxyoctanoyl-CoA + Nicotinamide adenine dinucleotide  (cytosol)
   Genes: JF542_RS14075 [WP_007796879_1] or WP_007797833.1 or WP_007803828.1 or WP_008335694.1 or WP_050768476.1

27. 3-hydroxyacyl-CoA dehydrogenase (3-oxooctanoyl-CoA), EC 1.1.1.35
   (S)-3-Hydroxyoctanoyl-CoA + Nicotinamide adenine dinucleotide -> 3-Oxooctanoyl-CoA + H+ + Nicotinamide adenine dinucleotide - reduced  (cytosol)
   Genes: WP_007792360.1 or WP_007792910.1 or WP_007797833.1 or WP_008335694.1

28. Acetyl-CoA C-acyltransferase (octanoyl-CoA) (r), EC 2.3.1.9
   Acetyl-CoA + Octanoyl-CoA (n-C8:0CoA) <-> 3-Oxodecanoyl-CoA + Coenzyme A  (cytosol)
   Genes: WP_007800808.1 or WP_040545693.1

29. 3-hydroxyacyl-CoA dehydrogenase (3-oxodecanoyl-CoA), EC 1.1.1.35
   3-Oxodecanoyl-CoA + H+ + Nicotinamide adenine dinucleotide - reduced <-> (S)-3-Hydroxydecanoyl-CoA + Nicotinamide adenine dinucleotide  (cytosol)
   Genes: JF542_RS14075 [WP_007796879_1] or WP_007797833.1 or WP_007803828.1 or WP_008335694.1 or WP_050768476.1

30. 3-hydroxyacyl-CoA dehydratase (3-hydroxydecanoyl-CoA), EC 4.2.1.74
   (S)-3-Hydroxydecanoyl-CoA <-> Trans-Dec-2-enoyl-CoA + H2O  (cytosol)
   Genes: WP_007794788.1 or JF542_RS17295 [WP_007795488_1] or WP_007797833.1 or WP_007800767.1 or WP_008335694.1 or JF542_RS07860 [WP_040545672_1]

31. Acyl-CoA dehydrogenase (decanoyl-CoA), EC 1.3.99.3
   Decanoyl-CoA (n-C10:0CoA) + Flavin adenine dinucleotide oxidized <-> Trans-Dec-2-enoyl-CoA + Flavin adenine dinucleotide reduced  (cytosol)
   Genes: WP_007798657.1 or WP_007800803.1 or WP_007800922.1 or WP_007801827.1 or JF542_RS18680 [WP_007804007_1]

32. 3-hydroxyacyl-CoA dehydrogenase (3-oxodecanoyl-CoA), EC 1.1.1.35
   (S)-3-Hydroxydecanoyl-CoA + Nicotinamide adenine dinucleotide -> 3-Oxodecanoyl-CoA + H+ + Nicotinamide adenine dinucleotide - reduced  (cytosol)
   Genes: WP_007792360.1 or WP_007792910.1 or WP_007797833.1 or WP_008335694.1

33. Acetyl-CoA C-acyltransferase (dodecanoyl-CoA) (r), EC 2.3.1.9
   Acetyl-CoA + Dodecanoyl-CoA (n-C12:0CoA) <-> 3-Oxotetradecanoyl-CoA + Coenzyme A  (cytosol)
   Genes: WP_007800808.1 or WP_040545693.1

34. 3-hydroxyacyl-CoA dehydrogenase (3-oxotetradecanoyl-CoA), EC 1.1.1.35
   3-Oxotetradecanoyl-CoA + H+ + Nicotinamide adenine dinucleotide - reduced <-> (S)-3-Hydroxytetradecanoyl-CoA + Nicotinamide adenine dinucleotide  (cytosol)
   Genes: JF542_RS14075 [WP_007796879_1] or WP_007797833.1 or WP_007803828.1 or WP_008335694.1 or WP_050768476.1

35. 3-hydroxyacyl-CoA dehydrogenase (3-oxotetradecanoyl-CoA), EC 1.1.1.35
   (S)-3-Hydroxytetradecanoyl-CoA + Nicotinamide adenine dinucleotide -> 3-Oxotetradecanoyl-CoA + H+ + Nicotinamide adenine dinucleotide - reduced  (cytosol)
   Genes: WP_007792360.1 or WP_007792910.1 or WP_007797833.1 or WP_008335694.1

36. Acetyl-CoA C-acyltransferase (tetradecanoyl-CoA) (r), EC 2.3.1.9
   Acetyl-CoA + Tetradecanoyl-CoA (n-C14:0CoA) <-> 3-Oxohexadecanoyl-CoA + Coenzyme A  (cytosol)
   Genes: WP_007800808.1 or WP_040545693.1

37. 3-hydroxyacyl-CoA dehydrogenase (3-oxohexadecanoyl-CoA), EC 1.1.1.35
   3-Oxohexadecanoyl-CoA + H+ + Nicotinamide adenine dinucleotide - reduced <-> (S)-3-Hydroxyhexadecanoyl-CoA + Nicotinamide adenine dinucleotide  (cytosol)
   Genes: JF542_RS14075 [WP_007796879_1] or WP_007797833.1 or WP_007803828.1 or WP_008335694.1 or WP_050768476.1

38. 3-hydroxyacyl-CoA dehydrogenase (3-oxohexadecanoyl-CoA), EC 1.1.1.35
   (S)-3-Hydroxyhexadecanoyl-CoA + Nicotinamide adenine dinucleotide -> 3-Oxohexadecanoyl-CoA + H+ + Nicotinamide adenine dinucleotide - reduced  (cytosol)
   Genes: WP_007792360.1 or WP_007792910.1 or WP_007797833.1 or WP_008335694.1

39. Acetyl-CoA acyltransferase (hexadecanoyl-CoA), (r)
   3-Oxooctadecanoyl-CoA + Coenzyme A <-> Acetyl-CoA + Palmitoyl-CoA (n-C16:0CoA)  (cytosol)
   Genes: WP_007800808.1 or WP_040545693.1

40. Acetyl-CoA carboxylase, EC 6.4.1.2
   Acetyl-CoA + ATP + Bicarbonate -> ADP + H+ + Malonyl-CoA + Phosphate  (cytosol)
   Genes: JF542_RS10890 [WP_007794438_1] and WP_007794809.1 and accC [WP_007797769_1] and accB [WP_007797772_1]

41. Malonyl-CoA-ACP transacylase, EC 2.3.1.86
   Acyl carrier protein + Malonyl-CoA <-> Coenzyme A + Malonyl-[acyl-carrier protein]  (cytosol)
   Genes: WP_007800263.1

42. Fatty acid biosynthesis (n-C12:0)
   Acetoacetyl-ACP + 14 H+ + 4 Malonyl-[acyl-carrier protein] + 10 Nicotinamide adenine dinucleotide phosphate - reduced -> 4 Acyl carrier protein + 4 CO2 + Dodecanoyl-ACP (n-C12:0ACP) + 5 H2O + 10 Nicotinamide adenine dinucleotide phosphate  (cytosol)
   Genes: (fabA [WP_007792321_1] and WP_007800093.1 and WP_007800265.1 and WP_007800439.1) or (fabA [WP_007792321_1] and WP_007800265.1 and WP_007800439.1 and fabB [WP_040545002_1]) or (WP_007800093.1 and WP_007800265.1 and WP_007800439.1 and fabZ [WP_007800536_1]) or (WP_007800265.1 and WP_007800439.1 and fabZ [WP_007800536_1] and fabB [WP_040545002_1])

43. Acetyl-CoA ACP transacylase, EC 2.3.1.86
   Acyl carrier protein + Acetyl-CoA <-> Acetyl-ACP + Coenzyme A  (cytosol)
   Genes: WP_007800093.1 or WP_007800886.1 or fabB [WP_040545002_1] or (JF542_RS16600 [WP_007800270_1] and WP_007800886.1)

44. Beta-ketoacyl-ACP synthase, EC 2.3.1.86
   Acetyl-ACP + H+ + Malonyl-[acyl-carrier protein] -> Acyl carrier protein + Acetoacetyl-ACP + CO2  (cytosol)
   Genes: WP_007800093.1 or WP_007800886.1 or fabB [WP_040545002_1]

45. Fatty acid biosynthesis (n-C14:0)
   Acetoacetyl-ACP + 17 H+ + 5 Malonyl-[acyl-carrier protein] + 12 Nicotinamide adenine dinucleotide phosphate - reduced -> 5 Acyl carrier protein + 5 CO2 + 6 H2O + Myristoyl-ACP (n-C14:0ACP) + 12 Nicotinamide adenine dinucleotide phosphate  (cytosol)
   Genes: (fabA [WP_007792321_1] and WP_007800093.1 and WP_007800265.1 and WP_007800439.1) or (fabA [WP_007792321_1] and WP_007800265.1 and WP_007800439.1 and fabB [WP_040545002_1]) or (WP_007800093.1 and WP_007800265.1 and WP_007800439.1 and fabZ [WP_007800536_1]) or (WP_007800265.1 and WP_007800439.1 and fabZ [WP_007800536_1] and fabB [WP_040545002_1])

46. Fatty acid biosynthesis (n-C14:1)
   Acetoacetyl-ACP + 16 H+ + 5 Malonyl-[acyl-carrier protein] + 11 Nicotinamide adenine dinucleotide phosphate - reduced -> 5 Acyl carrier protein + 5 CO2 + 6 H2O + 11 Nicotinamide adenine dinucleotide phosphate + Cis-tetradec-7-enoyl-[acyl-carrier protein] (n-C14:1)  (cytosol)
   Genes: fabA [WP_007792321_1] and WP_007800265.1 and WP_007800439.1 and fabZ [WP_007800536_1] and fabB [WP_040545002_1]

47. Fatty acid biosynthesis (n-C16:0)
   Acetoacetyl-ACP + 20 H+ + 6 Malonyl-[acyl-carrier protein] + 14 Nicotinamide adenine dinucleotide phosphate - reduced -> 6 Acyl carrier protein + 6 CO2 + 7 H2O + 14 Nicotinamide adenine dinucleotide phosphate + Palmitoyl-ACP (n-C16:0ACP)  (cytosol)
   Genes: (fabA [WP_007792321_1] and WP_007800093.1 and WP_007800265.1 and WP_007800439.1) or (fabA [WP_007792321_1] and WP_007800265.1 and WP_007800439.1 and fabB [WP_040545002_1]) or (WP_007800093.1 and WP_007800265.1 and WP_007800439.1 and fabZ [WP_007800536_1]) or (WP_007800265.1 and WP_007800439.1 and fabZ [WP_007800536_1] and fabB [WP_040545002_1])

48. Fatty acid biosynthesis (n-C16:1)
   Acetoacetyl-ACP + 19 H+ + 6 Malonyl-[acyl-carrier protein] + 13 Nicotinamide adenine dinucleotide phosphate - reduced -> 6 Acyl carrier protein + 6 CO2 + 7 H2O + Cis-hexadec-9-enoyl-[acyl-carrier protein] (n-C16:1) + 13 Nicotinamide adenine dinucleotide phosphate  (cytosol)
   Genes: fabA [WP_007792321_1] and WP_007800265.1 and WP_007800439.1 and fabZ [WP_007800536_1] and fabB [WP_040545002_1]

49. Fatty acid biosynthesis (n-C18:1)
   Acetoacetyl-ACP + 22 H+ + 7 Malonyl-[acyl-carrier protein] + 15 Nicotinamide adenine dinucleotide phosphate - reduced -> 7 Acyl carrier protein + 7 CO2 + 8 H2O + 15 Nicotinamide adenine dinucleotide phosphate + Cis-octadec-11-enoyl-[acyl-carrier protein] (n-C18:1)  (cytosol)
   Genes: fabA [WP_007792321_1] and WP_007800093.1 and WP_007800265.1 and WP_007800439.1 and fabZ [WP_007800536_1] and fabB [WP_040545002_1]

50. 3-hydroxy-myristoyl-ACP synthesis
   Dodecanoyl-ACP (n-C12:0ACP) + 2 H+ + Malonyl-[acyl-carrier protein] + Nicotinamide adenine dinucleotide phosphate - reduced -> (R)-3-Hydroxytetradecanoyl-[acyl-carrier protein] + Acyl carrier protein + CO2 + Nicotinamide adenine dinucleotide phosphate  (cytosol)
   Genes: (WP_007800093.1 and WP_007800265.1) or (WP_007800265.1 and fabB [WP_040545002_1])

51. Beta-ketoacyl-ACP synthase (2), EC 2.3.1.180
   Acetyl-CoA + H+ + Malonyl-[acyl-carrier protein] -> Acetoacetyl-ACP + CO2 + Coenzyme A  (cytosol)
   Genes: WP_007800093.1 or WP_007800886.1

52. Malonyl-ACP decarboxylase, EC 4.1.1.87
   H+ + Malonyl-[acyl-carrier protein] -> Acetyl-ACP + CO2  (cytosol)
   Genes: WP_007800093.1 or WP_007800886.1 or fabB [WP_040545002_1]

53. Acetyl-CoA C-acyltransferase (decanoyl-CoA) (r), EC 2.3.1.9
   3-Oxododecanoyl-CoA + Coenzyme A -> Acetyl-CoA + Decanoyl-CoA (n-C10:0CoA)  (cytosol)
   Genes: WP_007800808.1 or WP_040545693.1

54. CDP-Diacylglycerol pyrophostatase (Ecoli)
   H2O + 0.02 CDPdiacylglycerol (E coli) -> CMP + 2 H+ + 0.02 Phosphatidate (E.coli)  (cytosol)

55. CDP-Diacylglycerol synthetase (Ecoli)
   CTP + H+ + 0.02 Phosphatidate (E.coli) <-> Diphosphate + 0.02 CDPdiacylglycerol (E coli)  (cytosol)
   Genes: JF542_RS03485 [WP_007800542_1]

56. 3-hydroxyacyl-CoA dehydrogenase (3-oxododecanoyl-CoA), EC 1.1.1.35
   3-Oxododecanoyl-CoA + H+ + Nicotinamide adenine dinucleotide - reduced <-> (S)-3-Hydroxydodecanoyl-CoA + Nicotinamide adenine dinucleotide  (cytosol)
   Genes: JF542_RS14075 [WP_007796879_1] or WP_007797833.1 or WP_007803828.1 or WP_008335694.1 or WP_050768476.1

57. 3-hydroxyacyl-CoA dehydrogenase (3-oxododecanoyl-CoA), EC 1.1.1.35
   (S)-3-Hydroxydodecanoyl-CoA + Nicotinamide adenine dinucleotide -> 3-Oxododecanoyl-CoA + H+ + Nicotinamide adenine dinucleotide - reduced  (cytosol)
   Genes: WP_007792360.1 or WP_007792910.1 or WP_007797833.1 or WP_008335694.1

58. 3-hydroxyacyl-CoA dehydrogenase (3-oxooctadecanoyl-CoA), peroxisomal, EC 1.1.1.35
   3-Oxooctadecanoyl-CoA + H+ + Nicotinamide adenine dinucleotide - reduced <-> (S)-3-Hydroxyoctadecanoyl-CoA + Nicotinamide adenine dinucleotide  (cytosol)
   Genes: JF542_RS14075 [WP_007796879_1] or WP_007797833.1 or WP_007803828.1 or WP_008335694.1 or WP_050768476.1

59. 3-hydroxyacyl-CoA dehydrogenase (3-oxooctadecanoyl-CoA), EC 1.1.1.35
   (S)-3-Hydroxyoctadecanoyl-CoA + Nicotinamide adenine dinucleotide -> 3-Oxooctadecanoyl-CoA + H+ + Nicotinamide adenine dinucleotide - reduced  (cytosol)
   Genes: WP_007792910.1 or WP_007797833.1 or WP_008335694.1